Chromatin organisation > post-translational histone modification > histone methylation > lysine methylation > class-V histone methyltransferase (Suv)
Manihot esculenta, MapMan bin assignment (MapMan store resource 540)

Identifier: 12.3.1.1.6
Parent bin: Chromatin organisation > post-translational histone modification > histone methylation > lysine methylation

Genes assigned to this bin (5):
- LOC110620731 (histone-lysine N-methyltransferase SUVR4)
- LOC110622888 (histone-lysine N-methyltransferase SUVR3)
- LOC110628317 (probable inactive histone-lysine N-methyltransferase SUVR2)
- LOC110629327 (histone-lysine N-methyltransferase SUVR5)
- LOC110629543 (probable inactive histone-lysine N-methyltransferase SUVR2)
